Phosphoenolpyruvate carboxykinase, cytosolic [GTP] (PCK1, UniProt Q8HYZ4)

Organism: Bos taurus
EC: 4.1.1.32

Function:
Catalyzes the conversion of oxaloacetate (OAA) to phosphoenolpyruvate (PEP), the rate-limiting step in the metabolic pathway that produces glucose from lactate and other precursors derived from the citric acid cycle.

Reactions catalysed:
Guanosine triphosphate + Oxalacetic acid <=> Guanosine diphosphate + Phosphoenolpyruvic acid + Carbon dioxide